Terpenoid backbone biosynthesis in unclassified Bacteroidales (metagenomic species pangenome msp_1978)
Subsystem of Gut microbiome atlas model msp_1978, a genome-scale metabolic model of unclassified Bacteroidales (metagenomic species pangenome msp_1978). It holds 17 reactions.
The model file names no subsystems; reactions are grouped by the subsystem or pathway that their identifiers have in BiGG, VMH, KEGG or MetaCyc, so a group may be only a fragment of its pathway.

1. (R)-Mevalonate:NAD+ oxidoreductase (CoA-acetylating) (rxn01500), EC 1.1.1.88
   2 NAD + CoA + Mevalonic acid ⇌ 2 NADH + 2 H+ + HMG-CoA  (cytosol)

2. ATP:(R)-5-phosphomevalonate phosphotransferase (rxn02322), EC 2.7.4.2
   ATP + 5-phosphomevalonate ⇌ ADP + 5-diphosphomevalonate  (cytosol)

3. ATP:(R)-5-diphosphomevalonate carboxy-lyase (dehydrating) (rxn00829), EC 4.1.1.33
   ATP + 5-diphosphomevalonate → ADP + Phosphate + CO2 + Isopentenyldiphosphate  (cytosol)

4. Isopentenyl-diphosphate delta3-delta2-isomerase (rxn00830), EC 5.3.3.2
   Isopentenyldiphosphate ⇌ DMAPP  (cytosol)

5. Dimethylallyl-diphosphate:isopentenyl-diphosphate (rxn01213), EC 2.5.1.1, 2.5.1.10, 2.5.1.29
   Isopentenyldiphosphate + DMAPP → PPi + Geranyldiphosphate  (cytosol)

6. Geranyl-diphosphate:isopentenyl-diphosphate geranyltrans-transferase (rxn01466), EC 2.5.1.1, 2.5.1.10, 2.5.1.29
   Isopentenyldiphosphate + Geranyldiphosphate → PPi + Farnesyldiphosphate  (cytosol)

7. trans,trans-Farnesyl-diphosphate:isopentenyl-diphosphate (rxn01486), EC 2.5.1.29
   Isopentenyldiphosphate + Farnesyldiphosphate → PPi + Geranylgeranyl diphosphate  (cytosol)

8. Hexaprenyl-pyrophosphate-synthase (rxn13477), EC 2.5.1.83
   3 Isopentenyldiphosphate + Farnesyldiphosphate → 3 PPi + all-trans-Hexaprenyl diphosphate  (cytosol)

9. di-trans,poly-cis-Decaprenyl-diphosphate:isopentenyl-diphosphate (rxn04308), EC 2.5.1.31
   7 Isopentenyldiphosphate + trans,trans,cis-Geranylgeranyl diphosphate → 7 PPi + Bactoprenyl diphosphate  (cytosol)

10. 2-trans,6-trans-farnesol:NADP+ 1-oxidoreductase (rxn02337), EC 1.1.1.216
   NADPH + H+ + 2-trans,6-trans-Farnesal → NADP + 2-trans,6-trans-Farnesol  (cytosol)

11. CTP: 2-C-Methyl-D-erythritol 4-phosphate cytidylyltransferase (rxn03907), EC 2.7.7.60
   CTP + 2-C-methyl-D-erythritol4-phosphate ⇌ PPi + 4--cytidine5-diphospho-2-C-methyl-D-erythritol  (cytosol)

12. ATP: 4-(Cytidine 5'-diphospho)-2-C-methyl-D-erythritol (rxn03908), EC 2.7.1.148
   ATP + 4--cytidine5-diphospho-2-C-methyl-D-erythritol ⇌ ADP + 2-phospho-4--cytidine5-diphospho-2-C-methyl-D-erythritol  (cytosol)

13. 2-Phospho-4-(cytidine 5'-diphospho)-2-C-methyl-D-erythritol (rxn03910), EC 4.6.1.12
   CMP + 2-C-methyl-D-erythritol2-4-cyclodiphosphate → 2-phospho-4--cytidine5-diphospho-2-C-methyl-D-erythritol  (cytosol)

14. 1-Deoxy-D-xylulose-5-phosphate isomeroreductase (rxn03958), EC 1.1.1.267
   NADP + 2-C-methyl-D-erythritol4-phosphate ⇌ NADPH + H+ + 1-deoxy-D-xylulose5-phosphate  (cytosol)

15. (E)-4-hydroxy-3-methylbut-2-en-1-yl-diphosphate:oxidized ferredoxinoxidoreductase (hydrating) (rxn14070), EC 1.17.7.1
   2-C-methyl-D-erythritol2-4-cyclodiphosphate + 2 Reducedferredoxin ⇌ H2O + 1-Hydroxy-2-methyl-2-butenyl 4-diphosphate + 2 Oxidizedferredoxin  (cytosol)

16. isopentenyl-diphosphate:NAD(P)+ oxidoreductase (rxn04113), EC 1.17.1.2
   NADPH + H+ + 1-Hydroxy-2-methyl-2-butenyl 4-diphosphate → H2O + NADP + Isopentenyldiphosphate  (cytosol)

17. 1-hydroxy-2-methyl-2-(E)-butenyl 4-diphosphate reductase (dmpp) (rxn08352), EC 1.17.1.2
   NADH + H+ + 1-Hydroxy-2-methyl-2-butenyl 4-diphosphate → H2O + NAD + DMAPP  (cytosol)